Transport, Outer Membrane in Sphingomonas soli NBRC 100801
Subsystem of EMBL GEMs Sphingomonas soli NBRC 100801, a genome-scale metabolic model of Sphingomonas soli NBRC 100801. It holds 20 reactions and 8 genes.
The model file names no subsystems; reactions are grouped by the subsystem or pathway that their identifiers have in BiGG, VMH, KEGG or MetaCyc, so a group may be only a fragment of its pathway.

reaction | equation | compartment | EC | gene rule | PMID
3_4DHBZt2: 3,4DHBZt2 | 3,4-Dihydroxybenzoate [extracellular space] ⇌ 3,4-Dihydroxybenzoate [periplasm] | several | - | - | -
34DHCINMtex: DHCINM transport via diffusion  extracellular to periplasm | 3,4-Dihydroxy-trans-cinnamate [extracellular space] ⇌ 3,4-Dihydroxy-trans-cinnamate [periplasm] | several | - | - | -
3MBtex: 3-methylbutanoic acid transport via diffusion (extracellular to periplasm) | 3-Methylbutanoic acid [extracellular space] ⇌ 3-Methylbutanoic acid [periplasm] | several | - | WP_066798385.1 or WP_066798684.1 | -
4HBALDtex: 4-hydroxybenzaldehyde transport via diffusion (extracellular to periplasm) | 4-Hydroxybenzaldehyde [extracellular space] ⇌ 4-Hydroxybenzaldehyde [periplasm] | several | - | WP_066798385.1 or WP_066798684.1 | -
4HBZtex: 4-Hydroxybenzoate transport (extracellular) | 4-Hydroxybenzoate [extracellular space] ⇌ 4-Hydroxybenzoate [periplasm] | several | - | WP_066798385.1 or WP_066798684.1 | -
ASO4tex: Arsenate transporter (extracellular to periplasm) | Arsenate [extracellular space] ⇌ Arsenate [periplasm] | several | - | WP_066798385.1 or WP_066798684.1 | -
BZALtex: Benzaldehyde transport via diffusion (Extra-organism to periplasm) | Benzaldehyde [periplasm] ⇌ Benzaldehyde [extracellular space] | several | - | WP_066798385.1 or WP_066798684.1 | -
BZtex: Benzoate transport via diffusion (extracellular to periplasm) | Benzoate [extracellular space] ⇌ Benzoate [periplasm] | several | - | WP_066798385.1 or WP_066798684.1 | -
CONFRLtex: Conyferyl alcohol transport via diffusion  extracellular to periplasm | Coniferol [extracellular space] ⇌ Coniferol [periplasm] | several | - | - | -
FEENTERtonex: Fe-enterobactin transport via ton system (extracellular) | Fe-enterobactin [extracellular space] + H+ [periplasm] → H+ [cytosol] + Fe-enterobactin [periplasm] | several | - | - | -
GUAtex: Guanine transport via diffusion (extracellular to periplasm) | Guanine [extracellular space] ⇌ Guanine [periplasm] | several | - | WP_066798385.1 or WP_066798684.1 | -
HPAtex: 4-hydroxyphenylacetate transport via diffusion (extracellular to periplasm) | 4-Hydroxyphenylacetate [extracellular space] ⇌ 4-Hydroxyphenylacetate [periplasm] | several | - | WP_066794142.1 | -
IBTtex: Isobutyrate transport via diffusion (extracellular to periplasm) | Isobutyrate [extracellular space] ⇌ Isobutyrate [periplasm] | several | - | WP_066798385.1 or WP_066798684.1 | -
TOLtex: Toluene  outer membrane porin transport | Toluene [extracellular space] ⇌ Toluene [periplasm] | several | - | WP_066798385.1 or WP_066798684.1 | -
VANLNtex: Vanillin transport via diffusion  extracellular to periplasm | Vanillin [extracellular space] ⇌ Vanillin [periplasm] | several | - | - | -
VANLTtex: Vanillate transport via diffusion  extracellular to periplasm | Vanillate [extracellular space] ⇌ Vanillate [periplasm] | several | - | - | -
NOVBCNtex: Novobiocin transport via diffusion (extracellular to periplasm) | Novobiocin [extracellular space] ⇌ Novobiocin [periplasm] | several | - | none (spontaneous) | -
NOVBCNtpp: Novobiocin transport via TolC system | H+ [periplasm] + Novobiocin [periplasm] → H+ [cytosol] + Novobiocin [extracellular space] | several | - | (WP_066794964.1 and WP_066797820.1 and WP_066797823.1) or (WP_066794964.1 and WP_066797820.1 and WP_066799475.1) or (WP_066794964.1 and WP_066797823.1 and WP_066799477.1) | -
RFAMPtex: Rifampin transport via diffusion (extracellular to periplasm) | Rifampin [extracellular space] ⇌ Rifampin [periplasm] | several | - | none (spontaneous) | -
RFAMPtpp: Rifampin transport via TolC system | H+ [periplasm] + Rifampin [periplasm] → H+ [cytosol] + Rifampin [extracellular space] | several | - | (WP_066794964.1 and WP_066797820.1 and WP_066797823.1) or (WP_066794964.1 and WP_066797820.1 and WP_066799475.1) or (WP_066794964.1 and WP_066797823.1 and WP_066799477.1) | -